A KEGG organism pathway
Organism: Novilysobacter ciconiae (Prokaryotes > Bacteria > other Gammaproteobacteria > Novilysobacter)
Genes are placed on KEGG's reference pathway by orthology. The organism may not use every step.
Only part of this genome's gene assignments is listed here.

Reactions
* 1D-myo-Inositol 3-phosphate => myo-Inositol. 1D-myo-Inositol 3-phosphate + H2O <=> myo-Inositol + Orthophosphate (R01187, EC 3.1.3.25). Catalysed by myo-inositol-1(or 4)-monophosphatase: INQ41_05020.
* Inositol 1-phosphate => myo-Inositol. Inositol 1-phosphate + H2O <=> myo-Inositol + Orthophosphate (R01185, EC 3.1.3.25). Catalysed by myo-inositol-1(or 4)-monophosphatase: INQ41_05020.
* Glycerone phosphate => D-Glyceraldehyde 3-phosphate. D-Glyceraldehyde 3-phosphate <=> Glycerone phosphate (R01015, EC 5.3.1.1). Catalysed by triosephosphate isomerase (TIM): INQ41_08500.
* myo-Inositol 4-phosphate => myo-Inositol. myo-Inositol 4-phosphate + H2O <=> myo-Inositol + Orthophosphate (R01186, EC 3.1.3.25). Catalysed by myo-inositol-1(or 4)-monophosphatase: INQ41_05020.
* Phytic acid => D-myo-Inositol 1,2,4,5,6-pentakisphosphate. Phytic acid + H2O <=> D-myo-Inositol 1,2,4,5,6-pentakisphosphate + Orthophosphate (R03371, EC 3.1.3.8). Catalysed by 3-phytase: INQ41_10365.

Name of this pathway: Inositol phosphate metabolism - Novilysobacter ciconiae
KEGG pathway lcic00562
Class: Metabolism > Carbohydrate metabolism
